[NiFe] hydrogenase maturation in Megasphaera paucivorans

Class: Protein modification. Proteins placed by automatic annotation (unreviewed entries).

Member. Genes: SAMN05660299_02632 (A0A1H0AZM7)
  C-terminal L-cysteinyl-[HypE protein] + carbamoyl phosphate + ATP + H2O = C-terminal S-carboxamide-L-cysteinyl-[HypE protein] + AMP + phosphate + diphosphate + H(+) [RHEA:55636]
